EMBL GEMs Thioalkalivibrio thiocyanodenitrificans ARhD 1: Nucleotide Salvage Pathway
Organism: Thioalkalivibrio thiocyanodenitrificans ARhD 1
84 reactions and 55 genes.
The model file names no subsystems; reactions are grouped by the subsystem or pathway that their identifiers have in BiGG, VMH, KEGG or MetaCyc, so a group may be only a fragment of its pathway.

reaction | equation | compartment | EC | gene rule | PMID
Adenylate kinase | AMP + ATP <=> 2 ADP | cytosol | 2.7.4.3 | WP_018233557.1 or WP_051079945.1 | -
Adentylate kinase (GTP) | AMP + GTP <=> ADP + GDP | cytosol | 2.7.4.4 | WP_018233557.1 or WP_051079945.1 | -
Adenylate cyclase | ATP => CAMP + Diphosphate | cytosol | 4.6.1.1 | WP_018232315.1 or WP_083908676.1 | -
3',5'-cyclic-nucleotide phosphodiesterase | CAMP + H2O => AMP + H+ | cytosol | 3.1.4.53 | WP_018233459.1 or WP_018233956.1 or WP_051079917.1 | -
Ap4A synthetase | 2 ATP + H+ => P1,P4-Bis(5'-adenosyl) tetraphosphate + Diphosphate | cytosol | 2.7.7 | WP_026185967.1 | -
Ap4A hydrolase | P1,P4-Bis(5'-adenosyl) tetraphosphate + H2O => 2 ADP + 2 H+ | cytosol | 3.6.1.41 | WP_018233129.1 or WP_018233662.1 | -
ATP amine hydrolysis (spontaneous) | ATP + H+ + H2O => ITP + Ammonium | cytosol | 3.5.4.18 | none (spontaneous) | -
Adentylate kinase (ITP) | AMP + ITP <=> ADP + IDP | cytosol | - | WP_018233557.1 or WP_051079945.1 | -
Nucleoside-triphosphatase (ITP) | H2O + ITP => H+ + IDP + Phosphate | cytosol | 3.6.1.5 | WP_018231181.1 | -
Nucleoside triphosphate pyrophosphorylase (itp) | H2O + ITP => H+ + IMP + Diphosphate | cytosol | 3.6.1.8 | WP_018232782.1 | -
5'-nucleotidase (IMP) | H2O + IMP => Inosine + Phosphate | cytosol | 3.1.3.5 | WP_018231332.1 or WP_018232046.1 | -
Inosine hydrolase | H2O + Inosine => Hypoxanthine + D-Ribose | cytosol | 3.2.2.8 | - | -
Hypoxanthine phosphoribosyltransferase (Hypoxanthine) | Hypoxanthine + 5-Phospho-alpha-D-ribose 1-diphosphate => IMP + Diphosphate | cytosol | 2.4.2.8 | WP_018231721.1 | -
Purine-nucleoside phosphorylase (Deoxyinosine) | Deoxyinosine + Phosphate <=> 2-Deoxy-D-ribose 1-phosphate + Hypoxanthine | cytosol | 2.4.2.4 | - | -
Purine-nucleoside phosphorylase (Deoxyadenosine) | Deoxyadenosine + Phosphate <=> 2-Deoxy-D-ribose 1-phosphate + Adenine | cytosol | 2.4.2.1 | - | -
Adenine phosphoribosyltransferase | Adenine + 5-Phospho-alpha-D-ribose 1-diphosphate => AMP + Diphosphate | cytosol | 2.4.2.8 | - | -
Cytosine deaminase | Cytosine + H+ + H2O => Ammonium + Uracil | cytosol | 3.5.4.1 | WP_018234130.1 | -
Uracil phosphoribosyltransferase | 5-Phospho-alpha-D-ribose 1-diphosphate + Uracil => Diphosphate + UMP | cytosol | 2.4.2.9 | WP_018232715.1 | -
5'-nucleotidase (UMP) | H2O + UMP => Phosphate + Uridine | cytosol | 3.1.3.5 | WP_018231287.1 or WP_018231332.1 or WP_018231453.1 or WP_018232046.1 | -
Uridine kinase  ATPUridine | ATP + Uridine => ADP + H+ + UMP | cytosol | 2.7.1.48 | - | -
UMP kinase | ATP + UMP <=> ADP + UDP | cytosol | 2.7.4.4 | WP_018231133.1 or WP_018231482.1 | -
Cytidylate kinase (CMP) | ATP + CMP <=> ADP + CDP | cytosol | 2.7.4.25 | WP_018231133.1 or WP_018231482.1 | -
Nucleoside-diphosphate kinase (ATP:CDP) | ATP + CDP <=> ADP + CTP | cytosol | 2.7.4.6 | WP_018231440.1 or WP_018233557.1 | -
Nucleoside-triphosphatase (CTP) | CTP + H2O => CDP + H+ + Phosphate | cytosol | 3.6.1.5 | WP_018231181.1 | -
Ribonucleoside-diphosphate reductase (CDP) | CDP + Reduced thioredoxin => DCDP + H2O + Oxidized thioredoxin | cytosol | 1.17.4.1 | WP_018233089.1 or WP_018233560.1 or WP_018233716.1 or WP_026186436.1 or (WP_018233812.1 and WP_018233813.1) | -
Cytidylate kinase (dCMP) | ATP + DCMP <=> ADP + DCDP | cytosol | 2.7.4.25 | WP_018231133.1 or WP_018231482.1 | -
Nucleoside-diphosphate kinase (ATP:dCDP) | ATP + DCDP <=> ADP + DCTP | cytosol | 2.7.4.6 | WP_018231440.1 or WP_018233557.1 | -
DCTP deaminase | DCTP + H+ + H2O => DUTP + Ammonium | cytosol | 3.5.4.13 | WP_018234301.1 or WP_026186367.1 | -
DUTP diphosphatase | DUTP + H2O => DUMP + H+ + Diphosphate | cytosol | 3.6.1.23 | WP_018233350.1 | -
5'-nucleotidase (dUMP) | DUMP + H2O => Deoxyuridine + Phosphate | cytosol | 3.1.3.89 | WP_018231287.1 or WP_018231332.1 or WP_018231453.1 | -
Deoxyuridine kinase (ATP:Deoxyuridine) | ATP + Deoxyuridine => ADP + DUMP + H+ | cytosol | 2.7.1.21 | - | -
Thymidylate synthase | DUMP + 5,10-Methylenetetrahydrofolate => 7,8-Dihydrofolate + DTMP | cytosol | 2.1.1.45 | WP_018233644.1 or WP_018234350.1 | -
DTMP kinase | ATP + DTMP <=> ADP + DTDP | cytosol | 2.7.4.9 | WP_018231667.1 | -
Nucleoside-diphosphate kinase (ATP:dTDP) | ATP + DTDP <=> ADP + DTTP | cytosol | 2.7.4.6 | WP_018231440.1 or WP_018233557.1 | -
Nucleoside triphosphate pyrophosphorylase (dttp) | DTTP + H2O => DTMP + H+ + Diphosphate | cytosol | 3.6.1.19 | WP_018233804.1 | -
5'-nucleotidase (dTMP) | DTMP + H2O => Phosphate + Thymidine | cytosol | 3.1.3.89 | WP_018231287.1 or WP_018231332.1 or WP_018231453.1 | -
Thymidine kinase (ATP:thymidine) | ATP + Thymidine => ADP + DTMP + H+ | cytosol | 2.7.1.21 | - | -
Uridylate kinase (dUMP) | ATP + DUMP <=> ADP + DUDP | cytosol | 2.7.4.9 | WP_018231133.1 | -
Nucleoside-diphosphate kinase (ATP:dUDP) | ATP + DUDP <=> ADP + DUTP | cytosol | 2.7.4.6 | WP_018231440.1 or WP_018233557.1 | -
Nucleoside triphosphate pyrophosphorylase (dctp) | DCTP + H2O => DCMP + H+ + Diphosphate | cytosol | 3.6.1.65 | WP_018233804.1 | -
5'-nucleotidase (dCMP) | DCMP + H2O => Deoxycytidine + Phosphate | cytosol | 3.1.3.89 | WP_018231332.1 | -
Nucleoside triphosphate pyrophosphorylase (ctp) | CTP + H2O => CMP + H+ + Diphosphate | cytosol | 3.6.1.8 | WP_018233804.1 | -
Ribonucleoside triphosphate reductase  CTP | CTP + Reduced thioredoxin => DCTP + H2O + Oxidized thioredoxin | cytosol | 1.17.4.2 | WP_018232348.1 | -
Diguanylate cyclase | 2 GTP => 2 Diphosphate + Cyclic diguanosine monophosphate | cytosol | - | WP_018231266.1 or WP_018232261.1 or WP_018232279.1 or WP_018232382.1 or WP_018232383.1 or WP_018232397.1 or WP_018232438.1 or WP_026186001.1 or WP_083908637.1 or WP_083908723.1 | -
GTP amine hydrolysis (spontaneous) | GTP + H+ + H2O => Ammonium + XTP | cytosol | - | none (spontaneous) | -
Nucleoside triphosphate pyrophosphorylase (xtp) | H2O + XTP => H+ + Diphosphate + Xanthosine 5'-phosphate | cytosol | 3.6.1.66 | WP_018232782.1 | -
5'-nucleotidase (XMP) | H2O + Xanthosine 5'-phosphate => Phosphate + Xanthosine | cytosol | 3.1.3.5 | WP_018231332.1 or WP_018232046.1 | -
Guanylate cyclase | GTP => 3',5'-Cyclic GMP + Diphosphate | cytosol | 4.6.1.2 | WP_018232315.1 | -
3',5'-cyclic-nucleotide phosphodiesterase | 3',5'-Cyclic GMP + H2O => GMP + H+ | cytosol | 3.1.4.35 | WP_018233459.1 | -
Guanylate kinase (GMP:ATP) | ATP + GMP <=> ADP + GDP | cytosol | 2.7.4.8 | WP_018232936.1 | -
5'-nucleotidase (GMP) | GMP + H2O => Guanosine + Phosphate | cytosol | 3.1.3.5 | WP_018231332.1 or WP_018232046.1 | -
Purine-nucleoside phosphorylase (Guanosine) | Guanosine + Phosphate <=> Guanine + Alpha-D-Ribose 1-phosphate | cytosol | 2.4.2.15 | - | -
Guanine deaminase | Guanine + H+ + H2O => Ammonium + Xanthine | cytosol | 3.5.4.3 | WP_018232321.1 | -
Xanthine phosphoribosyltransferase | 5-Phospho-alpha-D-ribose 1-diphosphate + Xanthine => Diphosphate + Xanthosine 5'-phosphate | cytosol | 2.4.2.8 | - | -
Guanine phosphoribosyltransferase | Guanine + 5-Phospho-alpha-D-ribose 1-diphosphate => GMP + Diphosphate | cytosol | 2.4.2.8 | WP_018231721.1 | -
Linear diguanylate phosphodiesterase | H2O + 5-Phosphoguanylyl(3->5)guanosine => 2 GMP + H+ | cytosol | - | - | -
Nucleoside-diphosphate kinase (ATP:GDP) | ATP + GDP <=> ADP + GTP | cytosol | 2.7.4.6 | WP_018231440.1 or WP_018233557.1 | -
Nucleoside-diphosphate kinase (ATP:UDP) | ATP + UDP <=> ADP + UTP | cytosol | 2.7.4.6 | WP_018231440.1 or WP_018233557.1 | -
Nucleoside triphosphate pyrophosphorylase (utp) | H2O + UTP => H+ + Diphosphate + UMP | cytosol | 3.6.1.8 | WP_018233804.1 | -
Ribonucleoside triphosphate reductase  UTP | Reduced thioredoxin + UTP => DUTP + H2O + Oxidized thioredoxin | cytosol | 1.17.4.2 | WP_018232348.1 | -
Nicotinate-nucleotide adenylyltransferase | ATP + H+ + Nicotinate D-ribonucleotide <=> Deamino-NAD+ + Diphosphate | cytosol | 2.7.7.18 | WP_018232104.1 | -
5'-nucleotidase (dIMP) | DIMP + H2O => Deoxyinosine + Phosphate | cytosol | - | WP_018231332.1 | -
5'-nucleotidase (CMP) | CMP + H2O => Cytidine + Phosphate | cytosol | 3.1.3.91 | WP_018231332.1 or WP_018232046.1 | -
5'-nucleotidase (AMP) | AMP + H2O => Adenosine + Phosphate | cytosol | 3.1.3.5 | WP_018231332.1 or WP_018232046.1 | -
Adenosine deaminase | Adenosine + H+ + H2O => Inosine + Ammonium | cytosol | 3.5.4.4 | WP_018233416.1 | -
Adenosine kinase | Adenosine + ATP => ADP + AMP + H+ | cytosol | 2.7.1.74 | WP_018233309.1 or WP_018233557.1 or WP_051079945.1 | -
Nucleoside-triphosphatase (GTP) | GTP + H2O => GDP + H+ + Phosphate | cytosol | 3.6.5.6 | WP_018231181.1 | -
Nucleoside triphosphate pyrophosphorylase (gtp) | GTP + H2O => GMP + H+ + Diphosphate | cytosol | 3.6.1.8 | WP_018232374.1 or WP_018233804.1 | -
Nucleoside triphosphate pyrophosphorylase (atp) | ATP + H2O => AMP + H+ + Diphosphate | cytosol | 3.6.1.8 | WP_018233804.1 | -
Ribonucleoside-diphosphate reductase (ADP) | ADP + Reduced thioredoxin => DADP + H2O + Oxidized thioredoxin | cytosol | 1.17.4.1 | WP_018233089.1 or WP_018233560.1 or WP_018233716.1 or WP_026186436.1 or (WP_018233812.1 and WP_018233813.1) | -
Deoxyadenylate kinase | ATP + DAMP <=> ADP + DADP | cytosol | 2.7.4.3 | WP_018233534.1 or WP_018233557.1 or WP_051079945.1 | -
Nucleoside-diphosphate kinase (ATP:dADP) | ATP + DADP <=> ADP + DATP | cytosol | 2.7.4.6 | WP_018231440.1 or WP_018233557.1 | -
Nucleoside triphosphate pyrophosphorylase (datp) | DATP + H2O => DAMP + H+ + Diphosphate | cytosol | 3.6.1.19 | WP_018232063.1 or WP_018233804.1 | -
5'-nucleotidase (dAMP) | DAMP + H2O => Deoxyadenosine + Phosphate | cytosol | 3.1.3.89 | WP_018231332.1 | -
Deoxyadenosine deaminase | Deoxyadenosine + H+ + H2O => Deoxyinosine + Ammonium | cytosol | 3.5.4.4 | WP_018233416.1 | -
Ribonucleoside-diphosphate reductase (GDP) | GDP + Reduced thioredoxin => DGDP + H2O + Oxidized thioredoxin | cytosol | 1.17.4.1 | WP_018233089.1 or WP_018233560.1 or WP_018233716.1 or WP_026186436.1 or (WP_018233812.1 and WP_018233813.1) | -
Deoxyguanylate kinase (dGMP:ATP) | ATP + DGMP <=> ADP + DGDP | cytosol | 2.7.4.8 | WP_018232936.1 | -
Nucleoside-diphosphate kinase (ATP:dGDP) | ATP + DGDP <=> ADP + DGTP | cytosol | 2.7.4.6 | WP_018231440.1 or WP_018233557.1 | -
Nucleoside triphosphate pyrophosphorylase (dgtp) | DGTP + H2O => DGMP + H+ + Diphosphate | cytosol | 3.6.1.19 | WP_018232374.1 or WP_018233804.1 | -
5'-nucleotidase (dGMP) | DGMP + H2O => Deoxyguanosine + Phosphate | cytosol | 3.1.3.89 | WP_018231332.1 | -
Nucleoside triphosphate tripolyhydrolase | DGTP + H2O => Deoxyguanosine + Inorganic triphosphate | cytosol | 3.1.5.1 | WP_018232853.1 | -
Ribonucleoside-diphosphate reductase (UDP) | Reduced thioredoxin + UDP => DUDP + H2O + Oxidized thioredoxin | cytosol | 1.17.4.1 | WP_018233089.1 or WP_018233560.1 or WP_018233716.1 or WP_026186436.1 or (WP_018233812.1 and WP_018233813.1) | -
Ribonucleoside triphosphate reductase  ATP | ATP + Reduced thioredoxin => DATP + H2O + Oxidized thioredoxin | cytosol | 1.17.4.2 | WP_018232348.1 | -
Ribonucleoside triphosphate reductase  GTP | GTP + Reduced thioredoxin => DGTP + H2O + Oxidized thioredoxin | cytosol | 1.17.4.2 | WP_018232348.1 | -